Organism: Oleomonas cavernae. Proteins placed by automatic annotation (unreviewed entries).

Sub-pathway: protoheme from protoporphyrin-IX
Step 1 of 1: protoporphyrin ferrochelatase (EC 4.98.1.1); coproporphyrin ferrochelatase (EC 4.99.1.9). Genes: hemH (D3874_23995, A0A418WI30)
  heme b + 2 H(+) = protoporphyrin IX + Fe(2+) [RHEA:22584]
  Fe-coproporphyrin III + 2 H(+) = coproporphyrin III + Fe(2+) [RHEA:49572]

Pathway: protoheme biosynthesis (porphyrin-containing compound metabolism) in Oleomonas cavernae.
